Organism: Tritrichomonas foetus. Proteins placed by automatic annotation (unreviewed entries).

Sub-pathway: CDP-diacylglycerol from sn-glycerol 3-phosphate
Step 3 of 3: phosphatidate cytidylyltransferase (EC 2.7.7.41). Genes: CDS1 (TRFO_20773, A0A1J4KKB3)
  a 1,2-diacyl-sn-glycero-3-phosphate + CTP + H(+) = a CDP-1,2-diacyl-sn-glycerol + diphosphate [RHEA:16229]

Pathway: CDP-diacylglycerol biosynthesis (phospholipid metabolism) in Tritrichomonas foetus.
